A KEGG organism pathway
Organism: Candidatus Kinetoplastidibacterium stringomonadis (Prokaryotes > Bacteria > Betaproteobacteria > Kinetoplastidibacterium)
Genes are placed on KEGG's reference pathway by orthology. The organism may not use every step.

Reactions:
L-Tyrosine => L-Tyrosyl-tRNA(Tyr). ATP + L-Tyrosine + tRNA(Tyr) <=> AMP + Diphosphate + L-Tyrosyl-tRNA(Tyr) (R02918, EC 6.1.1.1). Catalysed by tyrosyl-tRNA synthetase: CONE_0029.
L-Alanine => L-Alanyl-tRNA. ATP + L-Alanine + tRNA(Ala) <=> AMP + Diphosphate + L-Alanyl-tRNA (R03038, EC 6.1.1.7). Catalysed by alanyl-tRNA synthetase: CONE_0637.
L-Arginine => L-Arginyl-tRNA(Arg). ATP + L-Arginine + tRNA(Arg) <=> AMP + Diphosphate + L-Arginyl-tRNA(Arg) (R03646, EC 6.1.1.19). Catalysed by arginyl-tRNA synthetase: CONE_0210.
L-Asparaginyl-tRNA(Asn) => L-Aspartyl-tRNA(Asn). L-Asparaginyl-tRNA(Asn) + L-Glutamate + Orthophosphate + ADP <=> L-Aspartyl-tRNA(Asn) + L-Glutamine + ATP + H2O (R04212, EC 6.3.5.6). Catalysed by aspartyl-tRNA(Asn)/glutamyl-tRNA(Gln) amidotransferase subunit A: CONE_0100; aspartyl-tRNA(Asn)/glutamyl-tRNA(Gln) amidotransferase subunit B: CONE_0101; aspartyl-tRNA(Asn)/glutamyl-tRNA(Gln) amidotransferase subunit C: CONE_0098.
L-Cysteine => L-Cysteinyl-tRNA(Cys). ATP + L-Cysteine + tRNA(Cys) <=> AMP + Diphosphate + L-Cysteinyl-tRNA(Cys) (R03650, EC 6.1.1.16). Catalysed by cysteinyl-tRNA synthetase: CONE_0380.
L-Glutamine => Glutaminyl-tRNA. ATP + L-Glutamine + tRNA(Gln) <=> AMP + Diphosphate + Glutaminyl-tRNA (R03652, EC 6.1.1.18). Catalysed by glutaminyl-tRNA synthetase: CONE_0806.
Glutaminyl-tRNA => L-Glutamyl-tRNA(Gln). Glutaminyl-tRNA + L-Glutamate + Orthophosphate + ADP <=> L-Glutamyl-tRNA(Gln) + L-Glutamine + ATP + H2O (R03905, EC 6.3.5.7). Catalysed by aspartyl-tRNA(Asn)/glutamyl-tRNA(Gln) amidotransferase subunit A: CONE_0100; aspartyl-tRNA(Asn)/glutamyl-tRNA(Gln) amidotransferase subunit B: CONE_0101; aspartyl-tRNA(Asn)/glutamyl-tRNA(Gln) amidotransferase subunit C: CONE_0098.
Glycine => Glycyl-tRNA(Gly). ATP + Glycine + tRNA(Gly) <=> AMP + Diphosphate + Glycyl-tRNA(Gly) (R03654, EC 6.1.1.14). Catalysed by glycyl-tRNA synthetase alpha chain: CONE_0828; glycyl-tRNA synthetase beta chain: CONE_0829.
L-Histidine => L-Histidyl-tRNA(His). ATP + L-Histidine + tRNA(His) <=> AMP + Diphosphate + L-Histidyl-tRNA(His) (R03655, EC 6.1.1.21). Catalysed by histidyl-tRNA synthetase: CONE_0626.
L-Isoleucine => L-Isoleucyl-tRNA(Ile). ATP + L-Isoleucine + tRNA(Ile) <=> AMP + Diphosphate + L-Isoleucyl-tRNA(Ile) (R03656, EC 6.1.1.5). Catalysed by isoleucyl-tRNA synthetase: CONE_0449.
L-Leucine => L-Leucyl-tRNA. ATP + L-Leucine + tRNA(Leu) <=> AMP + Diphosphate + L-Leucyl-tRNA (R03657, EC 6.1.1.4). Catalysed by leucyl-tRNA synthetase: CONE_0389.
L-Lysine => L-Lysyl-tRNA. ATP + L-Lysine + tRNA(Lys) <=> AMP + Diphosphate + L-Lysyl-tRNA (R03658, EC 6.1.1.6). Catalysed by lysyl-tRNA synthetase, class II: CONE_0477.
L-Methionine => L-Methionyl-tRNA. ATP + L-Methionine + tRNA(Met) <=> AMP + Diphosphate + L-Methionyl-tRNA (R03659, EC 6.1.1.10). Catalysed by methionyl-tRNA synthetase: CONE_0298.
L-Methionyl-tRNA + 10-Formyltetrahydrofolate <=> Tetrahydrofolate + N-Formylmethionyl-tRNA (R03940, EC 2.1.2.9). Catalysed by methionyl-tRNA formyltransferase: CONE_0073.
L-Phenylalanine => L-Phenylalanyl-tRNA(Phe). ATP + L-Phenylalanine + tRNA(Phe) <=> AMP + Diphosphate + L-Phenylalanyl-tRNA(Phe) (R03660, EC 6.1.1.20). Catalysed by phenylalanyl-tRNA synthetase alpha chain: CONE_0519; phenylalanyl-tRNA synthetase beta chain: CONE_0520.
L-Proline => L-Prolyl-tRNA(Pro). ATP + L-Proline + tRNA(Pro) <=> AMP + Diphosphate + L-Prolyl-tRNA(Pro) (R03661, EC 6.1.1.15). Catalysed by prolyl-tRNA synthetase: CONE_0006.
L-Serine => L-Seryl-tRNA(Ser). ATP + L-Serine + tRNA(Ser) <=> AMP + Diphosphate + L-Seryl-tRNA(Ser) (R03662, EC 6.1.1.11). Catalysed by seryl-tRNA synthetase: CONE_0775.
L-Threonine => L-Threonyl-tRNA(Thr). ATP + L-Threonine + tRNA(Thr) <=> AMP + Diphosphate + L-Threonyl-tRNA(Thr) (R03663, EC 6.1.1.3). Catalysed by threonyl-tRNA synthetase: CONE_0442.
L-Tryptophan => L-Tryptophanyl-tRNA(Trp). ATP + L-Tryptophan + tRNA(Trp) <=> AMP + Diphosphate + L-Tryptophanyl-tRNA(Trp) (R03664, EC 6.1.1.2). Catalysed by tryptophanyl-tRNA synthetase: CONE_0679.
L-Valine => L-Valyl-tRNA(Val). ATP + L-Valine + tRNA(Val) <=> AMP + Diphosphate + L-Valyl-tRNA(Val) (R03665, EC 6.1.1.9). Catalysed by valyl-tRNA synthetase: CONE_0632.
L-Aspartate => L-Aspartyl-tRNA(Asp). tRNA(Asp) + L-Aspartate + ATP <=> L-Aspartyl-tRNA(Asp) + Diphosphate + AMP (R05577, EC 6.1.1.12). Catalysed by aspartyl-tRNA synthetase: CONE_0128.
L-Glutamate => L-Glutamyl-tRNA(Glu). tRNA(Glu) + L-Glutamate + ATP <=> L-Glutamyl-tRNA(Glu) + Diphosphate + AMP (R05578, EC 6.1.1.17). Catalysed by glutamyl-tRNA synthetase: CONE_0039.
L-Serine => L-Seryl-tRNA(Sec). ATP + L-Serine + tRNA(Sec) <=> AMP + Diphosphate + L-Seryl-tRNA(Sec) (R08218, EC 6.1.1.11). Catalysed by seryl-tRNA synthetase: CONE_0775.

Other genes on the map:
CONE_1000: tRNA-Ala [K14218]
CONE_1001: tRNA-Ala [K14218]
CONE_1002: tRNA-Ala [K14218]
CONE_1003: tRNA-Ala [K14218]
CONE_1004: tRNA-Ala [K14218]
CONE_1005: tRNA-Arg [K14219]
CONE_1006: tRNA-Arg [K14219]
CONE_1007: tRNA-Arg [K14219]
CONE_1008: tRNA-Arg [K14219]
CONE_1009: tRNA-Asn [K14220]
CONE_1010: tRNA-Asp [K14221]
CONE_1011: tRNA-Cys [K14222]
CONE_1012: tRNA-Gln [K14223]
CONE_1013: tRNA-Glu [K14224]
CONE_1014: tRNA-Gly [K14225]
CONE_1015: tRNA-Gly [K14225]
CONE_1016: tRNA-His [K14226]
CONE_1017: tRNA-Ile [K14227]
CONE_1018: tRNA-Ile [K14227]
CONE_1019: tRNA-Ile [K14227]
CONE_1020: tRNA-Leu [K14228]
CONE_1021: tRNA-Leu [K14228]
CONE_1022: tRNA-Leu [K14228]
CONE_1023: tRNA-Leu [K14228]
CONE_1024: tRNA-Leu [K14228]
CONE_1025: tRNA-Lys [K14229]
CONE_1026: tRNA-Lys [K14229]
CONE_1027: tRNA-Met [K14230]
CONE_1028: tRNA-Met [K14230]
CONE_1029: tRNA-Met [K14230]
CONE_1030: tRNA-Phe [K14231]
CONE_1031: tRNA-Pro [K14232]
CONE_1032: tRNA-Ser [K14233]
CONE_1033: tRNA-Ser [K14233]
CONE_1034: tRNA-Ser [K14233]
CONE_1035: tRNA-Ser [K14233]
CONE_1036: tRNA-Thr [K14234]
CONE_1037: tRNA-Thr [K14234]
CONE_1038: tRNA-Thr [K14234]
CONE_1039: tRNA-Trp [K14235]
CONE_1040: tRNA-Tyr [K14236]
CONE_1041: tRNA-Val [K14237]
CONE_1042: tRNA-Val [K14237]

This pathway is Aminoacyl-tRNA biosynthesis - Candidatus Kinetoplastidibacterium stringomonadis.
KEGG pathway kon00970
Class: Genetic Information Processing > Translation
